Menaquinone biosynthesis in Campylobacter massiliensis

Class: Quinol/quinone metabolism. Proteins placed by automatic annotation (unreviewed entries).

Sub-pathway: menaquinol from 1,4-dihydroxy-2-naphthoate
Step 1 of 2: 1,4-dihydroxy-2-naphthoate polyprenyltransferase (EC 2.5.1.74). Genes: menA (H7R39_06145, A0A842J4U9)
  an all-trans-polyprenyl diphosphate + 1,4-dihydroxy-2-naphthoate + H(+) = a 2-demethylmenaquinol + CO2 + diphosphate [RHEA:26478]
Step 2 of 2: demethylmenaquinone methyltransferase (EC 2.1.1.163). Genes: ubiE (H7R39_03610, A0A842J430)
  a 2-demethylmenaquinol + S-adenosyl-L-methionine = a menaquinol + S-adenosyl-L-homocysteine + H(+) [RHEA:42640]

Not placed at a step:
Member: aminodeoxyfutalosine synthase (EC 2.5.1.120). Genes: mqnE (H7R39_01780, A0A842J364)
  3-[(1-carboxyvinyl)-oxy]benzoate + S-adenosyl-L-methionine + H2O = 6-amino-6-deoxyfutalosine + hydrogencarbonate + L-methionine + H(+) [RHEA:33075]
Member: cyclic dehypoxanthinyl futalosine synthase (EC 1.21.98.1). Genes: mqnC (H7R39_06945, A0A842J550)
  dehypoxanthine futalosine + S-adenosyl-L-methionine = cyclic dehypoxanthinylfutalosinate + 5'-deoxyadenosine + L-methionine + H(+) [RHEA:33083]
Member: 5,8-dihydroxy-2-naphthoate synthase (EC 4.1.99.29). Genes: mqnD (H7R39_06095, A0A842J4U0)
  cyclic dehypoxanthinylfutalosinate = 1,4-dihydroxy-6-naphthoate + dihydroxyacetone [RHEA:33087]
Member: chorismate dehydratase (EC 4.2.1.151). Genes: mqnA (H7R39_06515, A0A842J808)
  chorismate = 3-[(1-carboxyvinyl)-oxy]benzoate + H2O [RHEA:40051]
